Methane metabolism - Cryptococcus depauperatus
KEGG pathway cdep00680
Organism: Cryptococcus depauperatus (Eukaryotes > Fungi > Basidiomycetes > Tremellomycetes)
The steps and any description are KEGG's general ones. This genome's genes are matched to them by orthology.
Class: Metabolism > Energy metabolism

## Formaldehyde assimilation, xylulose monophosphate pathway (module M00344, partly present)
1) Formaldehyde => Glycerone. Reaction R01440. No gene is listed for this step.
2) Glycerone => Glycerone phosphate. ATP + Glycerone <=> ADP + Glycerone phosphate (R01011, EC 2.7.1.29). Catalysed by triose/dihydroxyacetone kinase / FAD-AMP lyase (cyclizing): L203_101020 (91085234), L203_104863 (91089072).
3) Glycerone phosphate <=> D-Fructose 1,6-bisphosphate. D-Fructose 1,6-bisphosphate <=> Glycerone phosphate + D-Glyceraldehyde 3-phosphate (R01068, EC 4.1.2.13). Catalysed by fructose-bisphosphate aldolase, class II: L203_104184 (91088394), L203_105059 (91089268).
4) D-Fructose 1,6-bisphosphate => D-Fructose 6-phosphate. D-Fructose 1,6-bisphosphate + H2O <=> D-Fructose 6-phosphate + Orthophosphate (R00762, EC 3.1.3.11). Catalysed by fructose-1,6-bisphosphatase I: L203_103347 (91087558).

## Serine biosynthesis, glycerate-3P => serine (module M00020, partly present)
1) 3-Phospho-D-glycerate => 3-Phosphonooxypyruvate. 3-Phospho-D-glycerate + NAD+ <=> 3-Phosphonooxypyruvate + NADH + H+ (R01513, EC 1.1.1.95). Catalysed by D-3-phosphoglycerate dehydrogenase / 2-oxoglutarate reductase: L203_104899 (91089108).
2) 3-Phosphonooxypyruvate => O-Phospho-L-serine. O-Phospho-L-serine + 2-Oxoglutarate <=> 3-Phosphonooxypyruvate + L-Glutamate (R04173, EC 2.6.1.52). Catalysed by phosphoserine aminotransferase: L203_102381 (91086593).
3) O-Phospho-L-serine => L-Serine. Reaction R00582. No gene is listed for this step.

## Further reactions
- Glycine => L-Serine. 5,10-Methylenetetrahydrofolate + Glycine + H2O <=> Tetrahydrofolate + L-Serine (R00945, EC 2.1.2.1). Catalysed by glycine hydroxymethyltransferase: L203_104695 (91088905).
- 2-Phospho-D-glycerate <=> Phosphoenolpyruvate. 2-Phospho-D-glycerate <=> Phosphoenolpyruvate + H2O (R00658, EC 4.2.1.11). Catalysed by enolase 1/2/3: L203_100629 (91084844).
- Acetate <=> Acetyl phosphate. ATP + Acetate <=> ADP + Acetyl phosphate (R00315, EC 2.7.2.1). Catalysed by acetate kinase: L203_105780 (91089989).
- Acetate <=> Acetyl-CoA. ATP + Acetate + CoA <=> AMP + Diphosphate + Acetyl-CoA (R00235, EC 6.2.1.1). Catalysed by acetyl-CoA synthetase: L203_104884 (91089093).
- D-Fructose 6-phosphate => D-Fructose 1,6-bisphosphate. ATP + D-Fructose 6-phosphate <=> ADP + D-Fructose 1,6-bisphosphate (R00756, EC 2.7.1.11). Catalysed by 6-phosphofructokinase 1: L203_104635 (91088845).
- L-Serine => 5,10-Methylenetetrahydromethanopterin. L-Serine + 5,6,7,8-Tetrahydromethanopterin <=> 5,10-Methylenetetrahydromethanopterin + Glycine + H2O (R09099, EC 2.1.2.1). Catalysed by glycine hydroxymethyltransferase: L203_104695.
- 2-Phospho-D-glycerate <=> 3-Phospho-D-glycerate (R01518, EC 5.4.2.12). Catalysed by 2,3-bisphosphoglycerate-independent phosphoglycerate mutase: L203_104477 (91088687).
- Formate => CO2. Formate + NAD+ <=> H+ + CO2 + NADH (R00519, EC 1.17.1.9). Catalysed by formate dehydrogenase: L203_105531 (91089740).
- S-(Hydroxymethyl)glutathione => S-Formylglutathione. S-(Hydroxymethyl)glutathione + NAD+ <=> S-Formylglutathione + NADH + H+ (R06983, EC 1.1.1.284). Catalysed by S-(hydroxymethyl)glutathione dehydrogenase / alcohol dehydrogenase: L203_100296 (91084512).
- S-Formylglutathione => Formate. S-Formylglutathione + H2O <=> Formate + Glutathione (R00527, EC 3.1.2.12). Catalysed by S-formylglutathione hydrolase: L203_100512 (91084728).
